S-adenosyl-L-methionine biosynthesis in Xylanibacter rarus

Class: Amino-acid biosynthesis. Proteins placed by automatic annotation (unreviewed entries).

Sub-pathway: S-adenosyl-L-methionine from L-methionine
Step 1 of 1: methionine adenosyltransferase (EC 2.5.1.6). Genes: metK (ACU52_10450, A0A8E1UQJ4)
  L-methionine + ATP + H2O = S-adenosyl-L-methionine + phosphate + diphosphate [RHEA:21080]
